L-tryptophan degradation via kynurenine pathway in Golovinomyces cichoracearum

Class: Amino-acid degradation. Proteins placed by automatic annotation (unreviewed entries).

Sub-pathway: L-kynurenine from L-tryptophan
Step 2 of 2: arylformamidase (EC 3.5.1.9). Genes: GcM3_025046 (A0A420J6C6)
  N-formyl-L-kynurenine + H2O = L-kynurenine + formate + H(+) [RHEA:13009]
